One subsystem of AGORA2 Bifidobacterium animalis subsp animalis ATCC 27672, a genome-scale metabolic model of Bifidobacterium animalis subsp animalis ATCC 27672, version 2.01: 15 reactions and 8 genes.

1. 4-amino-4-deoxychorismate synthase, EC 2.6.1.85
   chorismate + L-glutamine → 4-amino-4-deoxychorismate + L-glutamate  (cytosol)
   Genes: BAAA27672_RS00565

2. dihydrofolate synthase, EC 6.3.2.12
   ATP + Dihydropteroate + L-glutamate → ADP + 7,8-Dihydrofolate + H+ + phosphate  (cytosol)
   Genes: BAAA27672_RS05290 and BAAA27672_RS05290

3. dihydrofolate reductase, EC 1.5.1.3
   7,8-Dihydrofolate + NADP+ ⇌ Folate + NADPH  (cytosol)
   Genes: BAAA27672_RS02490

4. Dihydrofolate Reductase, EC 1.5.1.3
   7,8-Dihydrofolate + H+ + NADPH ⇌ NADP+ + 5,6,7,8-Tetrahydrofolate  (cytosol)
   Genes: BAAA27672_RS02490

5. TetrahydrofolateL-glutamate gamma-ligase (ADP-forming), EC 6.3.2.17
   ATP + L-glutamate + 5,6,7,8-Tetrahydrofolate → ADP + H+ + phosphate + Tetrahydrofolyl-[Glu](2)  (cytosol)
   Genes: BAAA27672_RS05290 and BAAA27672_RS05290

6. Formate-Tetrahydrofolate Ligase, EC 6.3.2.17
   ATP + Formate + 5,6,7,8-Tetrahydrofolate → 10-Formyltetrahydrofolate + ADP + phosphate  (cytosol)
   Genes: BAAA27672_RS01295

7. Folylpolyglutamate Synthetase (10Fthf), EC 6.3.2.17
   10-Formyltetrahydrofolate + ATP + 4 L-glutamate → 10-formyltetrahydrofolate-[Glu](5) + ADP + 3 H2O + H+ + phosphate  (cytosol)
   Genes: BAAA27672_RS05290 and BAAA27672_RS05290

8. Methenyltetrahydrofolate Cyclohydrolase, EC 3.5.4.9
   H2O + 5,10-Methenyltetrahydrofolate ⇌ 10-Formyltetrahydrofolate + H+  (cytosol)
   Genes: BAAA27672_RS01295 or (BAAA27672_RS04405 and BAAA27672_RS04405)

9. alkaline phosphatase (Dihydroneopterin), EC 3.1.3.1
   7,8-dihydroneopterin 3-triphosphate(4-) + 3 H2O → Dihydroneopterin + 2 H+ + 3 phosphate  (cytosol)

10. dihydroneopterin aldolase, EC 4.1.2.25
   Dihydroneopterin → 2-Amino-4-hydroxy-6-hydroxymethyl-7,8-dihydropteridine + glycolaldehyde  (cytosol)
   Genes: BAAA27672_RS02705

11. dihydropteroate synthase, EC 2.5.1.15
   2-Amino-4-hydroxy-6-hydroxymethyl-7,8-dihydropteridine + 4-Aminobenzoate → Dihydropteroate + H2O  (cytosol)

12. 2-amino-4-hydroxy-6-hydroxymethyldihydropteridine diphosphokinase, EC 2.7.6.3
   2-Amino-4-hydroxy-6-hydroxymethyl-7,8-dihydropteridine + ATP → 2-Amino-4-hydroxy-6-hydroxymethyl-7,8-dihydropteridine diphosphate + AMP + H+  (cytosol)
   Genes: BAAA27672_RS02705

13. 5-Formethyltetrahydrofolate Cyclo-Ligase, EC 6.3.3.2
   5-formyltetrahydrofolate(2-) + ATP → ADP + 5,10-Methenyltetrahydrofolate + phosphate  (cytosol)
   Genes: BAAA27672_RS01970

14. Methylenetetrahydrofolate Dehydrogenase (NADP), EC 1.5.1.5
   5,10-Methylenetetrahydrofolate + NADP+ ⇌ 5,10-Methenyltetrahydrofolate + NADPH  (cytosol)
   Genes: BAAA27672_RS04405 and BAAA27672_RS04405

15. methylenetetrahydrofolate reductase NADPH2, EC 1.5.1.20
   5-Methyltetrahydrofolate + NADP+ ⇌ 2 H+ + 5,10-Methylenetetrahydrofolate + NADPH  (cytosol)
   Genes: BAAA27672_RS03935

Subsystem: Folate metabolism